Organism: Caballeronia choica. Proteins placed by automatic annotation (unreviewed entries).

Sub-pathway: phosphatidate from CDP-diacylglycerol
Step 1 of 1: CDP-diacylglycerol diphosphatase (EC 3.6.1.26). Genes: cdh (AWB68_06067, A0A158KJF5)
  a CDP-1,2-diacyl-sn-glycerol + H2O = a 1,2-diacyl-sn-glycero-3-phosphate + CMP + 2 H(+) [RHEA:15221]

Pathway: CDP-diacylglycerol degradation (phospholipid metabolism) in Caballeronia choica.
